L-homocysteine biosynthesis in Amycolatopsis australiensis

Class: Amino-acid biosynthesis. Proteins placed by automatic annotation (unreviewed entries).

Sub-pathway: L-homocysteine from S-adenosyl-L-homocysteine
Step 1 of 1: adenosylhomocysteinase (EC 3.13.2.1). Genes: ahcY (SAMN04489730_2556, A0A1K1R292), ahcY (SAMN04489730_4981, A0A1K1S804)
  S-adenosyl-L-homocysteine + H2O = L-homocysteine + adenosine [RHEA:21708]
